phosphatidate biosynthesis (yeast)

Organism: Citrus sinensis
Source: SweetorangeCyc enzyme list, placed on PMN pathways by enzyme name (computationally predicted pathway/genome database)

Identifier: PWY-7411
Pathway class: Phospholipid Biosynthesis
Linked pathways: glycerone phosphate -> glycolysis; bisoleoyl phosphatidate -> phospholipid remodeling (phosphatidate) -> diacylglycerol and triacylglycerol biosynthesis -> CDP-diacylglycerol biosynthesis I
Evidence in the reference record: experimental
References: PMID 22910056, 21275641, 9370313, 10617610, 11544256, 1499720, 19150427, 2542283, 9401016, 10049376, 20332534, 16135509, 16267052, 20016004, 8408076, 1767529, 22090344

Summary (from the reference record of this pathway):
Phosphatidate (PA) is a central metabolite for the biosynthesis of triacylglycerols and major phospholipids such as phosphatidylcholine (PC), phosphatidylethanolamine (PE), phosphatidylserine (PS) and phosphatidylinositol (PI), the latter being synthesized through the metabolization of PA via the CDP-diacylglycerol pathway (see CDP-diacylglycerol biosynthesis I) [PMID 20332534]. Phosphatidate is known to be synthesized in yeast [PMID 10049376, 9401016] and mammals [PMID 9370313] by two pathways, one pathway takes the route via sn-glycerol 3-phosphate (G3P) (see phosphatidate biosynthesis II (the glycerol-3-phosphate pathway)) and the other pathway produces phosphatidate through glycerone phosphate (DHAP) (see phosphatidate biosynthesis I (the dihydroxyacetone pathway)). 

The impact of phosphatidate on the regulation of phospholipid biosynthesis has been under investigation for some time. It could be demonstrated that the transcriptional regulation of gene expression in Saccharomyces cerevisiae is subject to the content of phosphatidate in the cell which controls the biochemistry of enzymes active in the synthesis of phospholipids [PMID 21275641]. The formation of diacylglycerol (DAG), a precursor for triacylglycerol (TAG) and phospholipid biosynthesis, is catalyzed both by the triacylglycerol lipase TGL4 [PMID 16135509] and phosphatidate phosphatase PAH1 [PMID 2542283], the former catalyzing the degradation of TAG and the latter forming DAG by dephosphorylation of phosphatidate (PA). Both enzymes are regulated in their activity through a cyclin-dependent kinase (CDK1/CDC28) which phosphorylates both enzymes resulting in the activation of TGL4 and inactivation of PAH1 indicating their control of the flux in the DAG/TAG pathway, the gateway to phospholipids synthesis [PMID 19150427, 22910056]. 

In the G3P pathway glycerone phosphate is reduced to sn-glycerol 3-phosphate which is catalyzed by the NAD-dependent glycerol-3-phosphate dehydrogenase encoded in yeast by GPD1 [PMID 1499720]. Glycerol-3-phosphate is then the substrate for the two enzymes expressing dual glycerol-3-phosphate O-acyltransferase/dihydroxyacetone phosphate acyltransferase activity, i.e. SCT1p and GPT2p [PMID 11544256] which results in the formation of an lyso-phosphatidate. In the DHAP branch the latter enzymes also catalyze the esterification of glycerone phosphate with a fatty acid forming a lyso-glycerone phosphate which is subsequently reduced by the 1-acyl dihydroxyacetone phosphate reductase encoded by AYR1 [PMID 10617610] yielding the corresponding lyso-phosphatidate. In the last step of the pathway lyso-phosphatidate undergoes another acylation which forms the key product for phospholipid biosynthesis, i.e. phosphatidate. Because of the central metabolic position of phosphatidate it is not unexpected that many of the lyso-phospholipid acyltransferases accept lyso-phosphatidate, e.g. 1-oleoyl-sn-glycerol 3-phosphate as substrate and re-esterify it to the corresponding phosphatidate molecular species, e.g. bisoleoyl phosphatidate with varying efficiency. Besides the triacylglycerol lipases TGL4p [PMID 16135509, 16267052, 20332534] and TGL5p [PMID 16135509, 20016004] which also demonstrated oleoyl-CoA:lysophosphatidate acyltransferase (LPAT) activity the major LPATs in Saccharomyces cerevisiae are SLC1p [PMID 8408076, 1767529] and LOA1p [PMID 22090344] which have both a dual location at the endoplasmatic reticulum and lipid droplets in the yeast cell.

Steps:
1. glycerone phosphate + oleoyl-CoA => 1-oleoyl-2-lyso-glycerone phosphate + coenzyme A (EC 2.3.1.42; RXN-15044)
   no enzyme is linked to this step in the database
2. 1-oleoyl-2-lyso-glycerone phosphate + NADPH + H+ => 1-oleoyl-sn-glycerol 3-phosphate + NADP+ (EC 1.1.1.101; RXN-15046)
   enzyme: 1-acyl dihydroxyacetone phosphate reductase, encoded by ORANGE1.1G040339M.G, ORANGE1.1G031734M.G
   follows step 4
3. 1-oleoyl-sn-glycerol 3-phosphate + oleoyl-CoA => bisoleoyl phosphatidate + coenzyme A (EC 2.3.1.51; RXN-15043)
   no enzyme is linked to this step in the database
   follows step 4
4. sn-glycerol 3-phosphate + oleoyl-CoA => 1-oleoyl-sn-glycerol 3-phosphate + coenzyme A (EC 2.3.1.15; RXN-15045)
   no enzyme is linked to this step in the database
   follows step 5
5. glycerone phosphate + NADH + H+ => sn-glycerol 3-phosphate + NAD+ (EC 1.1.1.8; 1.1.1.8-RXN)
   enzyme: glycerol 3-phosphate dehydrogenase, encoded by ORANGE1.1G042202M.G, ORANGE1.1G012349M.G, ORANGE1.1G012596M.G, ORANGE1.1G014739M.G
   enzyme: Glycerol-3-phosphate dehydrogenase, encoded by ORANGE1.1G006891M.G

Genes (7): ORANGE1.1G040339M.G, ORANGE1.1G031734M.G, ORANGE1.1G042202M.G, ORANGE1.1G012349M.G, ORANGE1.1G012596M.G, ORANGE1.1G006891M.G, ORANGE1.1G014739M.G
